Vasopressin-regulated water reabsorption - Monodelphis domestica (gray short-tailed opossum)
KEGG pathway mdo04962
Organism: Monodelphis domestica (gray short-tailed opossum) (Eukaryotes > Animals > Mammals > Didelphimorphia)
The steps and any description are KEGG's general ones. This genome's genes are matched to them by orthology.
Class: Organismal Systems > Excretory system

In the kidney, the antidiuretic hormone vasopressin (AVP) is a critical regulator of water homeostasis by controlling the water movement from lumen to the interstitium for water reabsorption and adjusting the urinary water excretion. In normal physiology, AVP is secreted into the circulation by the posterior pituitary gland, in response to an increase in serum osmolality or a decrease in effective circulating volume. When reaching the kidney, AVP binds to V2 receptors on the basolateral surface of the collecting duct epithelium, triggering a G-protein-linked signaling cascade, which leads to water channel aquaporin-2 (AQP2) vesicle insertion into the apical plasma membrane. This results in higher water permeability in the collecting duct and, driven by an osmotic gradient, pro-urinary water then passes the membrane through AQP2 and leaves the cell on the basolateral side via AQP3 and AQP4 water channels, which are constitutively expressed on the basolateral side of these cells. When isotonicity is restored, reduced blood AVP levels results in AQP2 internalization, leaving the apical membrane watertight again.

[Interactions and regulation (reference wiring, genes placed by orthology)]
VAMP2 binds STX4.
GNAS/100029582 [GNAS] activates ADCY3/ADCY9.
ADCY3/ADCY9 activates 3',5'-Cyclic AMP.
3',5'-Cyclic AMP activates PRKACB/PRKACA/100032298 [PKA].
PRKACB/PRKACA/100032298 [PKA] activates ARHGDIB/ARHGDIG/ARHGDIA and CREB1 group (CREB1, CREB3L1, CREB3L2, CREB3L4, CREB3L3, CREB3, CREB5).

[Genes]
PRKACB (100011211): protein kinase cAMP-activated catalytic subunit beta [K04345; EC 2.7.11.11]
PRKACA (100026861): protein kinase cAMP-activated catalytic subunit alpha [K04345; EC 2.7.11.11]
100032298: cAMP-dependent protein kinase catalytic subunit alpha [K04345; EC 2.7.11.11]
GNAS (100021523): GNAS complex locus [K04632]
100029582: guanine nucleotide-binding protein G(s) subunit alpha [K04632]
DCTN1 (100017556): dynactin subunit 1 [K04648]
AVP (100026623): arginine vasopressin [K05242]
100026693: vasopressin-neurophysin 2-like [K05242]
CREB1 (100014049): cAMP responsive element binding protein 1 [K05870]
NSF (100024726): N-ethylmaleimide sensitive factor, vesicle fusing ATPase [K06027; EC 3.6.4.6]
RAB5A (100024447): RAB5A, member RAS oncogene family [K07887]
RAB5B (100017251): RAB5B, member RAS oncogene family [K07888]
RAB5C (100011633): RAB5C, member RAS oncogene family [K07889]
RAB11A (100018220): RAB11A, member RAS oncogene family [K07904]
RAB11B (100025384): RAB11B, member RAS oncogene family [K07905]
ADCY3 (100025332): adenylate cyclase 3 [K08043; EC 4.6.1.1]
ADCY9 (100013831): adenylate cyclase 9 [K08049; EC 4.6.1.1]
CREB5 (100032634): cAMP responsive element binding protein 5 [K09047]
CREB3L1 (100015046): cAMP responsive element binding protein 3 like 1 [K09048]
CREB3L2 (100017208): cAMP responsive element binding protein 3 like 2 [K09048]
CREB3L4 (100020067): cAMP responsive element binding protein 3 like 4 [K09048]
CREB3L3 (100022547): cAMP responsive element binding protein 3 like 3 [K09048]
CREB3 (103104366): cAMP responsive element binding protein 3 [K09048]
AQP4 (100010466): aquaporin-4 [K09866]
AQP3 (100010150): aquaporin-3 [K09876]
DYNC1H1 (100022120): dynein cytoplasmic 1 heavy chain 1 [K10413]
DYNC2H1 (100011216): dynein cytoplasmic 2 heavy chain 1 [K10414]
DYNC1I2 (100018115): dynein cytoplasmic 1 intermediate chain 2 [K10415]
DYNC1LI2 (100014648): dynein cytoplasmic 1 light intermediate chain 2 [K10416]
DYNC1LI1 (100025134): dynein cytoplasmic 1 light intermediate chain 1 [K10416]
DYNC2LI1 (100033374): dynein cytoplasmic 2 light intermediate chain 1 [K10417]
DYNLL2 (100011424): dynein light chain LC8-type 2 [K10418]
DYNLL1 (100018529): dynein light chain LC8-type 1 [K10418]
100021555: dynein light chain 1, cytoplasmic-like [K10418]
DCTN4 (100024259): dynactin subunit 4 [K10426]
DCTN5 (100019570): dynactin subunit 5 [K10427]
DCTN6 (100020238): dynactin subunit 6 [K10428]
ARHGDIB (100011723): Rho GDP dissociation inhibitor beta [K12462]
ARHGDIG (100019652): Rho GDP dissociation inhibitor gamma [K12462]
ARHGDIA (100025575): Rho GDP dissociation inhibitor alpha [K12462]
STX4 (100019092): syntaxin 4 [K13502]
VAMP2 (100014393): vesicle associated membrane protein 2 [K13504]
